1,6-anhydro-N-acetylmuramate degradation in Aidingimonas halophila

Class: Amino-sugar metabolism. Proteins placed by automatic annotation (unreviewed entries).

Member: anhydro-N-acetylmuramic acid kinase (EC 2.7.1.170). Genes: anmK (SAMN05443545_103444, A0A1H2YEP1)
  1,6-anhydro-N-acetyl-beta-muramate + ATP + H2O = N-acetyl-D-muramate 6-phosphate + ADP + H(+) [RHEA:24952]
